# Autophagy - other - Melampsora larici-populina
KEGG pathway mlr04136
Organism: Melampsora larici-populina (Eukaryotes > Fungi > Basidiomycetes > Pucciniomycetes)
Genes are placed on KEGG's reference pathway by orthology. The organism may not use every step.
Class: Cellular Processes > Transport and catabolism

Autophagy is a degradative pathway for the removal of cytoplasmic materials in eukaryotic cells, and is characterized by the formation of a double-membrane structure called the autophagosome, either in a housekeeping capacity or during stress and senescence. The process of autophagy could be divided into several stages: induction, vesicle nucleation, elongation and closure, and fusion and digestion. Most essential autophagic machineries are conserved throughout eukaryotes (see map04140 for animals and map04138 for fungi). This map is for other eukaryotes including plants and protists, where autophagy related genes (ATGs) play similar roles in the life cycle. However, autophagy has been relatively less studied in lower eukaryotes.

Interactions and regulation (reference wiring, genes placed by orthology):
* MELLADRAFT_36026 [RAPTOR] binds MELLADRAFT_117828 [MTOR].
* MELLADRAFT_117828 [MTOR] binds MELLADRAFT_71867 [MLST8].
* The complex of MELLADRAFT_36026 [RAPTOR] + MELLADRAFT_117828 [MTOR] + MELLADRAFT_71867 [MLST8] inhibits the complex of MELLADRAFT_50544 [ULK2] + MELLADRAFT_111419 [ATG11] + MELLADRAFT_96146 [ATG101] by phosphorylation.
* The complex of MELLADRAFT_36026 [RAPTOR] + MELLADRAFT_117828 [MTOR] + MELLADRAFT_71867 [MLST8] activates MELLADRAFT_40935 [IGBP1]/MELLADRAFT_95665 [IGBP1].
* MELLADRAFT_40935 [IGBP1]/MELLADRAFT_95665 [IGBP1] activates MELLADRAFT_71938 [PPP2C].
* MELLADRAFT_71938 [PPP2C] inhibits the complex of MELLADRAFT_50544 [ULK2] + MELLADRAFT_111419 [ATG11] + MELLADRAFT_96146 [ATG101] by dephosphorylation.
* MELLADRAFT_111419 [ATG11] binds MELLADRAFT_96146 [ATG101].
* MELLADRAFT_33067 [PIK3C3] activates 1-Phosphatidyl-D-myo-inositol by phosphorylation.
* MELLADRAFT_59749 [ATG10L] activates MELLADRAFT_93305 [ATG12].
* MELLADRAFT_115539 [ATG5] binds MELLADRAFT_93305 [ATG12].
* The complex of MELLADRAFT_93305 [ATG12] + MELLADRAFT_115539 [ATG5] indirectly activates MELLADRAFT_50038 [GABARAP].
* The complex of MELLADRAFT_93305 [ATG12] + MELLADRAFT_115539 [ATG5] activates MELLADRAFT_116020 [ATG3].
* MELLADRAFT_116020 [ATG3] activates MELLADRAFT_50038 [GABARAP].
* MELLADRAFT_118051 [ATG7] activates MELLADRAFT_93305 [ATG12] and MELLADRAFT_50038 [GABARAP].

Genes:
* MELLADRAFT_36026: hypothetical protein [K07204]
* MELLADRAFT_117828: hypothetical protein [K07203; EC 2.7.11.1]
* MELLADRAFT_71867: hypothetical protein [K08266]
* MELLADRAFT_50544: hypothetical protein [K08269; EC 2.7.11.1]
* MELLADRAFT_96146: hypothetical protein [K19730]
* MELLADRAFT_111419: hypothetical protein [K08330]
* MELLADRAFT_40935: hypothetical protein [K17606]
* MELLADRAFT_95665: hypothetical protein [K17606]
* MELLADRAFT_71938: hypothetical protein [K04382; EC 3.1.3.16]
* MELLADRAFT_49970: hypothetical protein [K17907]
* MELLADRAFT_92084: hypothetical protein [K17906]
* MELLADRAFT_46252: hypothetical protein [K17908]
* MELLADRAFT_50592: hypothetical protein [K17908]
* MELLADRAFT_39252: hypothetical protein [K08334]
* MELLADRAFT_33067: hypothetical protein [K00914; EC 2.7.1.137]
* MELLADRAFT_35562: hypothetical protein [K08333; EC 2.7.11.1]
* MELLADRAFT_93305: hypothetical protein [K08336]
* MELLADRAFT_115539: hypothetical protein [K08339]
* MELLADRAFT_118051: hypothetical protein [K08337]
* MELLADRAFT_59749: hypothetical protein [K17888]
* MELLADRAFT_116020: hypothetical protein [K08343]
* MELLADRAFT_50038: hypothetical protein [K08341]
